D-ribose degradation in Desulforamulus aeronauticus DSM 10349

Class: Carbohydrate metabolism. Proteins placed by automatic annotation (unreviewed entries).

Sub-pathway: D-ribose 5-phosphate from beta-D-ribopyranose
Step 1 of 2: D-ribose pyranase (EC 5.4.99.62). Genes: rbsD (SAMN02745123_03777, A0A1M6WU17)
  beta-D-ribopyranose = beta-D-ribofuranose [RHEA:25432]
Step 2 of 2: ribokinase (EC 2.7.1.15). Genes: rbsK (SAMN02745123_03778, A0A1M6WUB1)
  D-ribose + ATP = D-ribose 5-phosphate + ADP + H(+) [RHEA:13697]
